Ribosome - Burkholderia contaminans
KEGG pathway bcon03010
Organism: Burkholderia contaminans (Prokaryotes > Bacteria > Betaproteobacteria > Burkholderia)
Genes are placed on KEGG's reference pathway by orthology. The organism may not use every step.
Class: Genetic Information Processing > Translation

Genes:
  rpsA (NL30_10420): 30S ribosomal protein S1 [K02945]
  NL30_12705: 30S ribosomal protein S2 [K02967]
  NL30_19580: 30S ribosomal protein S3 [K02982]
  NL30_19675: 30S ribosomal protein S4 [K02986]
  NL30_19635: 30S ribosomal protein S5 [K02988]
  NL30_13465: 30S ribosomal protein S6 [K02990]
  NL30_19530: 30S ribosomal protein S7 [K02992]
  NL30_19620: 30S ribosomal protein S8 [K02994]
  NL30_20700: 30S ribosomal protein S9 [K02996]
  rpsJ (NL30_19545): 30S ribosomal protein S10 [K02946]
  NL30_19670: 30S ribosomal protein S11 [K02948]
  NL30_19525: 30S ribosomal protein S12 [K02950]
  NL30_19665: 30S ribosomal protein S13 [K02952]
  NL30_19615: 30S ribosomal protein S14 [K02954]
  NL30_29315: 30S ribosomal protein S15 [K02956]
  rpsP (NL30_10310): 30S ribosomal protein S16 [K02959]
  NL30_19595: 30S ribosomal protein S17 [K02961]
  NL30_13475: 30S ribosomal protein S18 [K02963]
  NL30_19570: 30S ribosomal protein S19 [K02965]
  NL30_15760: 30S ribosomal protein S20 [K02968]
  NL30_18660: 30S ribosomal protein S21 [K02970]
  NL30_07780: 30S ribosomal protein S21 [K02970]
  NL30_13315: 30S ribosomal protein S21 [K02970]
  NL30_19495: 50S ribosomal protein L1 [K02863]
  NL30_19565: 50S ribosomal protein L2 [K02886]
  NL30_19550: 50S ribosomal protein L3 [K02906]
  NL30_19555: 50S ribosomal protein L4 [K02926]
  NL30_19610: 50S ribosomal protein L5 [K02931]
  NL30_19625: 50S ribosomal protein L6 [K02933]
  rplL (NL30_19505): 50S ribosomal protein L7/L12 [K02935]
  NL30_13480: 50S ribosomal protein L9 [K02939]
  NL30_19500: 50S ribosomal protein L10 [K02864]
  NL30_19490: 50S ribosomal protein L11 [K02867]
  NL30_20705: 50S ribosomal protein L13 [K02871]
  NL30_19600: 50S ribosomal protein L14 [K02874]
  NL30_19645: 50S ribosomal protein L15 [K02876]
  NL30_19585: 50S ribosomal protein L16 [K02878]
  NL30_19685: 50S ribosomal protein L17 [K02879]
  NL30_19630: 50S ribosomal protein L18 [K02881]
  NL30_10295: 50S ribosomal protein L19 [K02884]
  rplT (NL30_08325): 50S ribosomal protein L20 [K02887]
  NL30_21175: 50S ribosomal protein L21 [K02888]
  NL30_19575: 50S ribosomal protein L22 [K02890]
  rplW (NL30_19560): 50S ribosomal protein L23 [K02892]
  rplX (NL30_19605): 50S ribosomal protein L24 [K02895]
  NL30_27110: 50S ribosomal protein L25 [K02897]
  rpmA (NL30_21170): 50S ribosomal protein L27 [K02899]
  rpmB (NL30_30760): 50S ribosomal protein L28 [K02902]
  NL30_19590: 50S ribosomal protein L29 [K02904]
  NL30_19640: 50S ribosomal protein L30 [K02907]
  rpmE2 (NL30_13665): 50S ribosomal protein L31 type B [K02909]
  rpmF (NL30_10060): 50S ribosomal protein L32 [K02911]
  rpmG (NL30_30765): 50S ribosomal protein L33 [K02913]
  NL30_29060: 50S ribosomal protein L34 [K02914]
  NL30_08330: 50S ribosomal protein L35 [K02916]
  NL30_19660: 50S ribosomal protein L36 [K02919]
  NL30_29125: 16S ribosomal RNA [K01977]
  NL30_33505: 16S ribosomal RNA [K01977]
  NL30_00080: 16S ribosomal RNA [K01977]
  NL30_21375: 16S ribosomal RNA [K01977]
  NL30_18200: 16S ribosomal RNA [K01977]
  NL30_00095: 23S ribosomal RNA [K01980]
  NL30_18195: 23S ribosomal RNA [K01980]
  NL30_29110: 23S ribosomal RNA [K01980]
  NL30_33490: 23S ribosomal RNA [K01980]
  NL30_21360: 23S ribosomal RNA [K01980]
  NL30_00100: 5S ribosomal RNA [K01985]
  NL30_33485: 5S ribosomal RNA [K01985]
  NL30_29105: 5S ribosomal RNA [K01985]
  NL30_21355: 5S ribosomal RNA [K01985]
  NL30_18190: 5S ribosomal RNA [K01985]
